One carbon pool by folate in Yarrowia lipolytica CLIB122
Subsystem of eciYali_batch (ecModels, model), a genome-scale metabolic model of Yarrowia lipolytica CLIB122. It holds 73 reactions and 17 genes.

reaction | equation | compartment | EC | gene rule | PMID
y000084No1: 5-formethyltetrahydrofolate cyclo-ligase (No1) | 5-formyltetrahydrofolic acid + ATP + 0.00027778 prot_Q6CAN2 -> 5,10-methenyl-THF + ADP + phosphate | cytoplasm | - | YALI0D01309g | -
arm_y000725: methenyltetrahydrofolate cyclohydrolase (arm) | 5,10-methenyl-THF + H2O -> pmet_y000725 | cytoplasm | - | YALI0E01056g or YALI0F30745g | -
y000725No1: methenyltetrahydrofolate cyclohydrolase (No1) | 2.073e-06 prot_F2Z650 + pmet_y000725 -> 10-formyl-THF + H+ | cytoplasm | - | YALI0E01056g | -
y000499No1: glycinamide ribotide transformylase (No1) | 10-formyl-THF + 5-phospho-ribosyl-glycineamide + 3.7037e-05 prot_Q6CAG1 -> 5'-phosphoribosyl-N-formylglycineamide + H+ + THF | cytoplasm | - | YALI0D03069g | -
arm_y000446: formate-tetrahydrofolate ligase (arm) | ATP + formate + THF -> pmet_y000446 | cytoplasm | - | YALI0E01056g or YALI0F30745g | -
y000446No1: formate-tetrahydrofolate ligase (No1) | pmet_y000446 + 4.5687e-05 prot_F2Z650 -> 10-formyl-THF + ADP + phosphate | cytoplasm | - | YALI0E01056g | -
y000912No1: phosphoribosylaminoimidazolecarboxamide formyltransferase (No1) | 10-formyl-THF + AICAR + 3.23e-05 prot_Q6C7Y2 -> phosphoribosyl-formamido-carboxamide + THF | cytoplasm | - | YALI0D24409g | -
y000570No1: inosine monophosphate cyclohydrolase (No1) | phosphoribosyl-formamido-carboxamide + 3.23e-05 prot_Q6C7Y2 -> H2O + IMP | cytoplasm | - | YALI0D24409g | -
y000570_REVNo1: inosine monophosphate cyclohydrolase (reversible) (No1) | H2O + IMP + 3.23e-05 prot_Q6C7Y2 -> phosphoribosyl-formamido-carboxamide | cytoplasm | - | YALI0D24409g | -
y000912_REVNo1: phosphoribosylaminoimidazolecarboxamide formyltransferase (reversible) (No1) | phosphoribosyl-formamido-carboxamide + THF + 3.23e-05 prot_Q6C7Y2 -> 10-formyl-THF + AICAR | cytoplasm | - | YALI0D24409g | -
arm_y000446_REV: formate-tetrahydrofolate ligase (reversible) (arm) | 10-formyl-THF + ADP + phosphate -> pmet_y000446_REV | cytoplasm | - | YALI0E01056g or YALI0F30745g | -
y000446_REVNo1: formate-tetrahydrofolate ligase (reversible) (No1) | 2.073e-06 prot_F2Z650 + pmet_y000446_REV -> ATP + formate + THF | cytoplasm | - | YALI0E01056g | -
arm_y000502: glycine hydroxymethyltransferase (arm) | L-serine + THF -> pmet_y000502 | cytoplasm | - | YALI0D22484g or YALI0E16346g | -
y000502No1: glycine hydroxymethyltransferase (No1) | pmet_y000502 + 1.8519e-05 prot_Q6C859 -> 5,10-methylenetetrahydrofolate + H2O + L-glycine | cytoplasm | - | YALI0D22484g | -
arm_y000080: 5,10-methylenetetrahydrofolate reductase (NADPH) (arm) | 5,10-methylenetetrahydrofolate + 2 H+ + NADPH -> pmet_y000080 | cytoplasm | - | YALI0B00572g or YALI0B14465g | -
y000080No1: 5,10-methylenetetrahydrofolate reductase (NADPH) (No1) | pmet_y000080 + 1.7361e-06 prot_Q6CG63 -> 5-methyltetrahydrofolate + NADP(+) | cytoplasm | - | YALI0B00572g | -
arm_y000732: methylenetetrahydrofolate dehydrogenase (NADP) (arm) | 5,10-methylenetetrahydrofolate + NADP(+) -> pmet_y000732 | cytoplasm | - | YALI0E01056g or YALI0F30745g | -
y000732No1: methylenetetrahydrofolate dehydrogenase (NADP) (No1) | 2.073e-06 prot_F2Z650 + pmet_y000732 -> 5,10-methenyl-THF + NADPH | cytoplasm | - | YALI0E01056g | -
y200014No1: empty (No1) | 5,10-methenyl-THF + 5-phospho-ribosyl-glycineamide + H2O + 3.7037e-05 prot_Q6CAG1 -> 5'-phosphoribosyl-N-formylglycineamide + 2 H+ + THF | cytoplasm | - | YALI0D03069g | -
arm_y000732_REV: methylenetetrahydrofolate dehydrogenase (NADP) (reversible) (arm) | 5,10-methenyl-THF + NADPH -> pmet_y000732_REV | cytoplasm | - | YALI0E01056g or YALI0F30745g | -
y000732_REVNo1: methylenetetrahydrofolate dehydrogenase (NADP) (reversible) (No1) | 2.073e-06 prot_F2Z650 + pmet_y000732_REV -> 5,10-methylenetetrahydrofolate + NADP(+) | cytoplasm | - | YALI0E01056g | -
y000731No1: methylenetetrahydrofolate dehydrogenase (NAD) (No1) | 5,10-methylenetetrahydrofolate + NAD + 0.00017042 prot_Q6CEX7 -> 5,10-methenyl-THF + NADH | cytoplasm | - | YALI0B12078g | -
y001045No1: thymidylate synthase (No1) | 5,10-methylenetetrahydrofolate + dUMP + 5.787e-06 prot_Q6CCB3 -> dihydrofolic acid + dTMP | cytoplasm | - | YALI0C10901g | -
y000344No1: dihydrofolate reductase (No1) | dihydrofolic acid + H+ + NADPH + 4.5612e-06 prot_Q6CC38 -> NADP(+) + THF | cytoplasm | - | YALI0C12771g | -
y300076No1: dihydrofolate:NADP+ oxidoreductase (No1) | dihydrofolic acid + NADP(+) + 2.4155e-05 prot_Q6CC38 -> H+ + NADPH + THF | cytoplasm | - | YALI0C12771g | -
arm_y000502_REV: glycine hydroxymethyltransferase (reversible) (arm) | 5,10-methylenetetrahydrofolate + H2O + L-glycine -> pmet_y000502_REV | cytoplasm | - | YALI0D22484g or YALI0E16346g | -
y000502_REVNo1: glycine hydroxymethyltransferase (reversible) (No1) | 1.7581e-05 prot_Q6C859 + pmet_y000502_REV -> L-serine + THF | cytoplasm | - | YALI0D22484g | -
y000502_REVNo2: glycine hydroxymethyltransferase (reversible) (No2) | 1.7581e-05 prot_Q6C5P5 + pmet_y000502_REV -> L-serine + THF | cytoplasm | - | YALI0E16346g | -
y000732_REVNo2: methylenetetrahydrofolate dehydrogenase (NADP) (reversible) (No2) | 2.073e-06 prot_Q6BZU8 + pmet_y000732_REV -> 5,10-methylenetetrahydrofolate + NADP(+) | cytoplasm | - | YALI0F30745g | -
y000732No2: methylenetetrahydrofolate dehydrogenase (NADP) (No2) | 2.073e-06 prot_Q6BZU8 + pmet_y000732 -> 5,10-methenyl-THF + NADPH | cytoplasm | - | YALI0F30745g | -
y000080No2: 5,10-methylenetetrahydrofolate reductase (NADPH) (No2) | pmet_y000080 + 1.7361e-06 prot_Q6CEM7 -> 5-methyltetrahydrofolate + NADP(+) | cytoplasm | - | YALI0B14465g | -
y000502No2: glycine hydroxymethyltransferase (No2) | pmet_y000502 + 1.8519e-05 prot_Q6C5P5 -> 5,10-methylenetetrahydrofolate + H2O + L-glycine | cytoplasm | - | YALI0E16346g | -
y000446_REVNo2: formate-tetrahydrofolate ligase (reversible) (No2) | 2.073e-06 prot_Q6BZU8 + pmet_y000446_REV -> ATP + formate + THF | cytoplasm | - | YALI0F30745g | -
arm_y000725_REV: methenyltetrahydrofolate cyclohydrolase (reversible) (arm) | 10-formyl-THF + H+ -> pmet_y000725_REV | cytoplasm | - | YALI0E01056g or YALI0F30745g | -
y000725_REVNo1: methenyltetrahydrofolate cyclohydrolase (reversible) (No1) | 2.073e-06 prot_F2Z650 + pmet_y000725_REV -> 5,10-methenyl-THF + H2O | cytoplasm | - | YALI0E01056g | -
y000725_REVNo2: methenyltetrahydrofolate cyclohydrolase (reversible) (No2) | 2.073e-06 prot_Q6BZU8 + pmet_y000725_REV -> 5,10-methenyl-THF + H2O | cytoplasm | - | YALI0F30745g | -
y000446No2: formate-tetrahydrofolate ligase (No2) | pmet_y000446 + 4.5687e-05 prot_Q6BZU8 -> 10-formyl-THF + ADP + phosphate | cytoplasm | - | YALI0F30745g | -
y000725No2: methenyltetrahydrofolate cyclohydrolase (No2) | 2.073e-06 prot_Q6BZU8 + pmet_y000725 -> 10-formyl-THF + H+ | cytoplasm | - | YALI0F30745g | -
y000345No1: dihydrofolate reductase (No1) | dihydrofolic acid [mitochondrion] + H+ [mitochondrion] + NADPH [mitochondrion] + 4.5612e-06 prot_Q6CC38 [cytoplasm] -> NADP(+) [mitochondrion] + THF [mitochondrion] | several | - | YALI0C12771g | -
arm_y000733: methylenetetrahydrofolate dehydrogenase (NADP) (arm) | 5,10-methylenetetrahydrofolate + NADP(+) -> pmet_y000733 | mitochondrion | - | YALI0E01056g or YALI0F30745g | -
y000733No1: methylenetetrahydrofolate dehydrogenase (NADP) (No1) | 2.073e-06 prot_F2Z650 [cytoplasm] + pmet_y000733 [mitochondrion] -> 5,10-methenyl-THF [mitochondrion] + NADPH [mitochondrion] | several | - | YALI0E01056g | -
arm_y000724: methenyltetrahydrifikate cyclohydrolase (arm) | 5,10-methenyl-THF + H2O -> pmet_y000724 | mitochondrion | - | YALI0E01056g or YALI0F30745g | -
y000724No1: methenyltetrahydrifikate cyclohydrolase (No1) | 2.073e-06 prot_F2Z650 [cytoplasm] + pmet_y000724 [mitochondrion] -> 10-formyl-THF [mitochondrion] + H+ [mitochondrion] | several | - | YALI0E01056g | -
y000728No1: methionyl-tRNA formyltransferase (No1) | 10-formyl-THF [mitochondrion] + Met-tRNA(Met) [mitochondrion] + 0.0021368 prot_Q6C2L5 [cytoplasm] -> fMet-tRNA(fMet) [mitochondrion] + H+ [mitochondrion] + THF [mitochondrion] | several | - | YALI0F06820g | -
arm_y000447: formate-tetrahydrofolate ligase (arm) | ATP + THF + formate -> pmet_y000447 | mitochondrion | - | YALI0E01056g or YALI0F30745g | -
y000447No1: formate-tetrahydrofolate ligase (No1) | 4.5687e-05 prot_F2Z650 [cytoplasm] + pmet_y000447 [mitochondrion] -> 10-formyl-THF [mitochondrion] + ADP [mitochondrion] + phosphate [mitochondrion] | several | - | YALI0E01056g | -
arm_y000447_REV: formate-tetrahydrofolate ligase (reversible) (arm) | 10-formyl-THF + ADP + phosphate -> pmet_y000447_REV | mitochondrion | - | YALI0E01056g or YALI0F30745g | -
y000447_REVNo1: formate-tetrahydrofolate ligase (reversible) (No1) | 2.073e-06 prot_F2Z650 [cytoplasm] + pmet_y000447_REV [mitochondrion] -> ATP [mitochondrion] + THF [mitochondrion] + formate [mitochondrion] | several | - | YALI0E01056g | -
y000501No1: glycine cleavage system (No1) | L-glycine [mitochondrion] + NAD [mitochondrion] + THF [mitochondrion] + 3.0899e-07 prot_Q6C340 [cytoplasm] + 3.0899e-07 prot_Q6C7J7 [cytoplasm] + 3.0899e-07 prot_Q6C8C6 [cytoplasm] + 3.0899e-07 prot_Q6CHE0 [cytoplasm] -> 5,10-methylenetetrahydrofolate [mitochondrion] + ammonium [mitochondrion] + CO2 [mitochondrion] + NADH [mitochondrion] | several | - | YALI0E00242g and YALI0F02849g and YALI0D20768g and YALI0A09856g | -
arm_y000503_REV: glycine hydroxymethyltransferase (reversible) (arm) | 5,10-methylenetetrahydrofolate + H2O + L-glycine -> pmet_y000503_REV | mitochondrion | - | YALI0D22484g or YALI0E16346g | -
y000503_REVNo1: glycine hydroxymethyltransferase (reversible) (No1) | 1.7581e-05 prot_Q6C859 [cytoplasm] + pmet_y000503_REV [mitochondrion] -> L-serine [mitochondrion] + THF [mitochondrion] | several | - | YALI0D22484g | -
arm_y000503: glycine hydroxymethyltransferase (arm) | L-serine + THF -> pmet_y000503 | mitochondrion | - | YALI0D22484g or YALI0E16346g | -
y000503No1: glycine hydroxymethyltransferase (No1) | 1.8519e-05 prot_Q6C859 [cytoplasm] + pmet_y000503 [mitochondrion] -> 5,10-methylenetetrahydrofolate [mitochondrion] + H2O [mitochondrion] + L-glycine [mitochondrion] | several | - | YALI0D22484g | -
y000504No1: glycine-cleavage complex (lipoamide) (No1) | H+ [mitochondrion] + L-glycine [mitochondrion] + lipoamide [mitochondrion] + 4.2801e-07 prot_Q6C340 [cytoplasm] + 4.2801e-07 prot_Q6C7J7 [cytoplasm] + 4.2801e-07 prot_Q6C8C6 [cytoplasm] + 4.2801e-07 prot_Q6CHE0 [cytoplasm] -> CO2 [mitochondrion] + S(8)-aminomethyldihydrolipoamide [mitochondrion] | several | - | YALI0E00242g and YALI0F02849g and YALI0D20768g and YALI0A09856g | -
y000509No1: glycine-cleavage system (lipoamide) (No1) | S(8)-aminomethyldihydrolipoamide [mitochondrion] + THF [mitochondrion] + 3.0899e-07 prot_Q6C340 [cytoplasm] + 3.0899e-07 prot_Q6C7J7 [cytoplasm] + 3.0899e-07 prot_Q6C8C6 [cytoplasm] + 3.0899e-07 prot_Q6CHE0 [cytoplasm] -> 5,10-methylenetetrahydrofolate [mitochondrion] + ammonium [mitochondrion] + dihydrolipoamide [mitochondrion] | several | - | YALI0E00242g and YALI0F02849g and YALI0D20768g and YALI0A09856g | -
y000505No1: glycine-cleavage complex (lipoamide) (No1) | dihydrolipoamide [mitochondrion] + NAD [mitochondrion] + 3.0899e-07 prot_Q6C340 [cytoplasm] + 3.0899e-07 prot_Q6C7J7 [cytoplasm] + 3.0899e-07 prot_Q6C8C6 [cytoplasm] + 3.0899e-07 prot_Q6CHE0 [cytoplasm] -> H+ [mitochondrion] + lipoamide [mitochondrion] + NADH [mitochondrion] | several | - | YALI0E00242g and YALI0F02849g and YALI0D20768g and YALI0A09856g | -
y000506No1: glycine-cleavage complex (lipoylprotein) (No1) | H+ [mitochondrion] + L-glycine [mitochondrion] + lipoylprotein [mitochondrion] + 3.0899e-07 prot_Q6C340 [cytoplasm] + 3.0899e-07 prot_Q6C7J7 [cytoplasm] + 3.0899e-07 prot_Q6C8C6 [cytoplasm] + 3.0899e-07 prot_Q6CHE0 [cytoplasm] -> CO2 [mitochondrion] + S(8)-aminomethyldihydrolipoylprotein [mitochondrion] | several | - | YALI0E00242g and YALI0F02849g and YALI0D20768g and YALI0A09856g | -
y000507No1: glycine-cleavage complex (lipoylprotein) (No1) | S(8)-aminomethyldihydrolipoylprotein [mitochondrion] + THF [mitochondrion] + 3.0899e-07 prot_Q6C340 [cytoplasm] + 3.0899e-07 prot_Q6C7J7 [cytoplasm] + 3.0899e-07 prot_Q6C8C6 [cytoplasm] + 3.0899e-07 prot_Q6CHE0 [cytoplasm] -> 5,10-methylenetetrahydrofolate [mitochondrion] + ammonium [mitochondrion] + dihydrolipoylprotein [mitochondrion] | several | - | YALI0E00242g and YALI0F02849g and YALI0D20768g and YALI0A09856g | -
y000508No1: glycine-cleavage complex (lipoylprotein) (No1) | dihydrolipoylprotein [mitochondrion] + NAD [mitochondrion] + 3.0899e-07 prot_Q6C340 [cytoplasm] + 3.0899e-07 prot_Q6C7J7 [cytoplasm] + 3.0899e-07 prot_Q6C8C6 [cytoplasm] + 3.0899e-07 prot_Q6CHE0 [cytoplasm] -> H+ [mitochondrion] + lipoylprotein [mitochondrion] + NADH [mitochondrion] | several | - | YALI0E00242g and YALI0F02849g and YALI0D20768g and YALI0A09856g | -
y000503No2: glycine hydroxymethyltransferase (No2) | 1.8519e-05 prot_Q6C5P5 [cytoplasm] + pmet_y000503 [mitochondrion] -> 5,10-methylenetetrahydrofolate [mitochondrion] + H2O [mitochondrion] + L-glycine [mitochondrion] | several | - | YALI0E16346g | -
y000503_REVNo2: glycine hydroxymethyltransferase (reversible) (No2) | 1.7581e-05 prot_Q6C5P5 [cytoplasm] + pmet_y000503_REV [mitochondrion] -> L-serine [mitochondrion] + THF [mitochondrion] | several | - | YALI0E16346g | -
y000447_REVNo2: formate-tetrahydrofolate ligase (reversible) (No2) | 2.073e-06 prot_Q6BZU8 [cytoplasm] + pmet_y000447_REV [mitochondrion] -> ATP [mitochondrion] + THF [mitochondrion] + formate [mitochondrion] | several | - | YALI0F30745g | -
arm_y000724_REV: methenyltetrahydrifikate cyclohydrolase (reversible) (arm) | 10-formyl-THF + H+ -> pmet_y000724_REV | mitochondrion | - | YALI0E01056g or YALI0F30745g | -
y000724_REVNo1: methenyltetrahydrifikate cyclohydrolase (reversible) (No1) | 2.073e-06 prot_F2Z650 [cytoplasm] + pmet_y000724_REV [mitochondrion] -> 5,10-methenyl-THF [mitochondrion] + H2O [mitochondrion] | several | - | YALI0E01056g | -
y001030No1: tetrahydrofolate aminomethyltransferase (No1) | 5,10-methenyl-THF [mitochondrion] + H2O [mitochondrion] + 3.0899e-07 prot_Q6C340 [cytoplasm] + 3.0899e-07 prot_Q6C7J7 [cytoplasm] + 3.0899e-07 prot_Q6C8C6 [cytoplasm] + 3.0899e-07 prot_Q6CHE0 [cytoplasm] -> 5-formyltetrahydrofolic acid [mitochondrion] + H+ [mitochondrion] | several | - | YALI0E00242g and YALI0F02849g and YALI0D20768g and YALI0A09856g | -
arm_y000733_REV: methylenetetrahydrofolate dehydrogenase (NADP) (reversible) (arm) | 5,10-methenyl-THF + NADPH -> pmet_y000733_REV | mitochondrion | - | YALI0E01056g or YALI0F30745g | -
y000733_REVNo1: methylenetetrahydrofolate dehydrogenase (NADP) (reversible) (No1) | 2.073e-06 prot_F2Z650 [cytoplasm] + pmet_y000733_REV [mitochondrion] -> 5,10-methylenetetrahydrofolate [mitochondrion] + NADP(+) [mitochondrion] | several | - | YALI0E01056g | -
y300077No1: dihydrofolate:NADP+ oxidoreductase (No1) | dihydrofolic acid [mitochondrion] + NADP(+) [mitochondrion] + 2.4155e-05 prot_Q6CC38 [cytoplasm] -> H+ [mitochondrion] + NADPH [mitochondrion] + THF [mitochondrion] | several | - | YALI0C12771g | -
y000733_REVNo2: methylenetetrahydrofolate dehydrogenase (NADP) (reversible) (No2) | 2.073e-06 prot_Q6BZU8 [cytoplasm] + pmet_y000733_REV [mitochondrion] -> 5,10-methylenetetrahydrofolate [mitochondrion] + NADP(+) [mitochondrion] | several | - | YALI0F30745g | -
y000724_REVNo2: methenyltetrahydrifikate cyclohydrolase (reversible) (No2) | 2.073e-06 prot_Q6BZU8 [cytoplasm] + pmet_y000724_REV [mitochondrion] -> 5,10-methenyl-THF [mitochondrion] + H2O [mitochondrion] | several | - | YALI0F30745g | -
y000447No2: formate-tetrahydrofolate ligase (No2) | 4.5687e-05 prot_Q6BZU8 [cytoplasm] + pmet_y000447 [mitochondrion] -> 10-formyl-THF [mitochondrion] + ADP [mitochondrion] + phosphate [mitochondrion] | several | - | YALI0F30745g | -
y000724No2: methenyltetrahydrifikate cyclohydrolase (No2) | 2.073e-06 prot_Q6BZU8 [cytoplasm] + pmet_y000724 [mitochondrion] -> 10-formyl-THF [mitochondrion] + H+ [mitochondrion] | several | - | YALI0F30745g | -
y000733No2: methylenetetrahydrofolate dehydrogenase (NADP) (No2) | 2.073e-06 prot_Q6BZU8 [cytoplasm] + pmet_y000733 [mitochondrion] -> 5,10-methenyl-THF [mitochondrion] + NADPH [mitochondrion] | several | - | YALI0F30745g | -